Regulon: SapurV1A.0028s0480 targets
Species: Salix purpurea
Database: PlantRegMap
Method: promoter motif matches that lie in conserved elements or pass the FunTFBS conservation filter

Targets with a functional binding site (FunTFBS) (14):
SapurV1A.0401s0030, SapurV1A.1236s0030, SapurV1A.1305s0050, SapurV1A.0163s0080, SapurV1A.1836s0050, SapurV1A.1238s0030, SapurV1A.0299s0130, SapurV1A.3234s0010, SapurV1A.0463s0060, SapurV1A.0194s0140, SapurV1A.0533s0240, SapurV1A.0348s0300, SapurV1A.0186s0250, SapurV1A.0274s0090

Targets with a motif in a conserved element (68):
SapurV1A.0001s2030, SapurV1A.0004s1100, SapurV1A.0005s0550, SapurV1A.0006s0400, SapurV1A.0006s1440, SapurV1A.0010s0090, SapurV1A.0012s0500, SapurV1A.0016s0610, SapurV1A.0025s0180, SapurV1A.0028s0310, SapurV1A.0031s0240, SapurV1A.0034s0220, SapurV1A.0041s0360, SapurV1A.0043s0870, SapurV1A.0046s0400, SapurV1A.0047s0570, SapurV1A.0061s0150, SapurV1A.0077s0390, SapurV1A.0084s0330, SapurV1A.0086s0290, SapurV1A.0091s0130, SapurV1A.0095s0640, SapurV1A.0096s0130, SapurV1A.0106s0450, SapurV1A.0115s0010,
SapurV1A.0117s0300, SapurV1A.0207s0080, SapurV1A.0237s0200, SapurV1A.0254s0200, SapurV1A.0314s0300, SapurV1A.0339s0130, SapurV1A.0364s0010, SapurV1A.0379s0290, SapurV1A.0423s0100, SapurV1A.0438s0050, SapurV1A.0458s0270, SapurV1A.0517s0060, SapurV1A.0588s0040, SapurV1A.0607s0070, SapurV1A.0627s0060, SapurV1A.0631s0060, SapurV1A.0636s0090, SapurV1A.0676s0020, SapurV1A.0699s0290, SapurV1A.0802s0010, SapurV1A.0802s0260, SapurV1A.0820s0160, SapurV1A.0924s0080, SapurV1A.0978s0140, SapurV1A.0990s0010,
SapurV1A.1022s0100, SapurV1A.1038s0070, SapurV1A.1043s0120, SapurV1A.1065s0070, SapurV1A.1098s0150, SapurV1A.1160s0050, SapurV1A.1226s0070, SapurV1A.1386s0020, SapurV1A.1704s0040, SapurV1A.1772s0020, SapurV1A.1772s0030, SapurV1A.1917s0040, SapurV1A.2046s0010, SapurV1A.2169s0010, SapurV1A.2179s0030, SapurV1A.2217s0040, SapurV1A.3341s0010, SapurV1A.3357s0020
